Organism: Brachypodium distachyon
Source: MapMan bin assignment (PLAZA 5.0)

Calnexin/calreticulin chaperone system (9):
- LOC100846508 (alpha-mannosidase I MNS4)
- LOC100841311 (calreticulin)
- LOC100838375 (calreticulin-3)
- LOC100845791 (calnexin homolog)
- LOC100837496 (UDP-glucose:glycoprotein glucosyltransferase)
- LOC100837158 (calreticulin-3)
- LOC100820902 (mannosyl-oligosaccharide 1,2-alpha-mannosidase MNS3)
- LOC100826047 (alpha-mannosidase I MNS5)
- LOC100821705 (calnexin homolog)

BiP chaperone system (11):
LOC104582731 LOC100820991 LOC100841106 LOC100838785 LOC100830517 LOC100834334 LOC100825047 LOC100836952 LOC100842359 LOC100840490 LOC100832750

MapMan bin: Protein homeostasis > protein quality control > ER Quality Control (ERQC) machinery
Identifier: 19.1.1
Parent bin: Protein homeostasis > protein quality control
Child terms with annotated genes: Protein homeostasis > protein quality control > ER Quality Control (ERQC) machinery > calnexin/calreticulin chaperone system (9); Protein homeostasis > protein quality control > ER Quality Control (ERQC) machinery > BiP chaperone system (11)
